Pyridoxal phosphate biosynthesis in Neoasaia chiangmaiensis NBRC 101099

Genome GCF_002005465.1 (Alphaproteobacteria); 5 of 8 orthologous groups present.

- PdxB, 4-phosphoerythronate dehydrogenase (COG1052; EC 1.1.1.290): A0U93_RS06500 (WP_077806623.1, 310 aa)
  4-phospho-D-erythronate + NAD(+) = (R)-3-hydroxy-2-oxo-4-phosphooxybutanoate + NADH + H(+)
- dxs, Deoxyxylulose-5-phosphate synthase (COG1154; EC 2.2.1.7): A0U93_RS13380 (WP_077807767.1, 664 aa)
  D-glyceraldehyde 3-phosphate + pyruvate + H(+) = 1-deoxy-D-xylulose 5-phosphate + CO2
- pdxA, 4-hydroxy-L-threonine phosphate dehydrogenase PdxA (COG1995; EC 1.1.1.262): A0U93_RS07705 (WP_147150787.1, 326 aa)
  4-(phosphooxy)-L-threonine + NAD(+) = 3-amino-2-oxopropyl phosphate + CO2 + NADH
- pdxJ, Pyridoxine 5'-phosphate synthase PdxJ (COG0854; EC 2.6.99.2): A0U93_RS07700 (WP_077806822.1, 237 aa)
  3-amino-2-oxopropyl phosphate + 1-deoxy-D-xylulose 5-phosphate = pyridoxine 5'-phosphate + phosphate + 2 H2O + H(+)
- pdxH, Pyridoxine/pyridoxamine 5'-phosphate oxidase (COG0259; EC 1.4.3.5): A0U93_RS04200 (WP_255318295.1, 203 aa)
  (1) pyridoxamine 5'-phosphate + O2 + H2O = pyridoxal 5'-phosphate + H2O2 + NH4(+). (2) pyridoxine 5'-phosphate + O2 = pyridoxal 5'-phosphate + H2O2
Not found in this genome: pdxK (COG2240), SNZ1 (COG0214), SNZ2 (COG0311)
